Pathway: Histidine metabolism - Pseudoxanthomonas sp. SE1
KEGG pathway psse00340
Organism: Pseudoxanthomonas sp. SE1 (Prokaryotes > Bacteria > other Gammaproteobacteria > Pseudoxanthomonas)
Derived from the reference map by orthology, which does not show that the pathway is active here.
Only part of this genome's gene assignments is listed here.
Class: Metabolism > Amino acid metabolism

Histidine biosynthesis, PRPP => histidine (module M00026, complete in this genome)
1. 5-Phospho-alpha-D-ribose 1-diphosphate <=> 1-(5-Phospho-D-ribosyl)-ATP. 1-(5-Phospho-D-ribosyl)-ATP + Diphosphate <=> ATP + 5-Phospho-alpha-D-ribose 1-diphosphate (R01071, EC 2.4.2.17). Catalysed by ATP phosphoribosyltransferase: hisG (OY559_08175).
2. 1-(5-Phospho-D-ribosyl)-ATP => Phosphoribosyl-AMP. 1-(5-Phospho-D-ribosyl)-ATP + H2O <=> Phosphoribosyl-AMP + Diphosphate (R04035, EC 3.6.1.31). Catalysed by phosphoribosyl-AMP cyclohydrolase / phosphoribosyl-ATP pyrophosphohydrolase: hisIE (OY559_08210).
3. Phosphoribosyl-AMP => 5-(5-Phospho-D-ribosylaminoformimino)-1-(5-phosphoribosyl)-imidazole-4-carboxamide. Phosphoribosyl-AMP + H2O <=> 5-(5-Phospho-D-ribosylaminoformimino)-1-(5-phosphoribosyl)-imidazole-4-carboxamide (R04037, EC 3.5.4.19). Catalysed by phosphoribosyl-AMP cyclohydrolase / phosphoribosyl-ATP pyrophosphohydrolase: hisIE.
4. 5-(5-Phospho-D-ribosylaminoformimino)-1-(5-phosphoribosyl)-imidazole-4-carboxamide <=> N-(5'-Phospho-D-1'-ribulosylformimino)-5-amino-1-(5''-phospho-D-ribosyl)-4-imidazolecarboxamide (R04640, EC 5.3.1.16). Catalysed by phosphoribosylformimino-5-aminoimidazole carboxamide ribotide isomerase: hisA (OY559_08200).
5. N-(5'-Phospho-D-1'-ribulosylformimino)-5-amino-1-(5''-phospho-D-ribosyl)-4-imidazolecarboxamide => D-erythro-1-(Imidazol-4-yl)glycerol 3-phosphate. N-(5'-Phospho-D-1'-ribulosylformimino)-5-amino-1-(5''-phospho-D-ribosyl)-4-imidazolecarboxamide + L-Glutamine <=> D-erythro-1-(Imidazol-4-yl)glycerol 3-phosphate + 1-(5'-Phosphoribosyl)-5-amino-4-imidazolecarboxamide + L-Glutamate (R04558, EC 4.3.2.10). Catalysed by imidazole glycerol-phosphate synthase subunit HisF: hisF (OY559_08205); imidazole glycerol-phosphate synthase subunit HisH: hisH (OY559_08195).
6. D-erythro-1-(Imidazol-4-yl)glycerol 3-phosphate => 3-(Imidazol-4-yl)-2-oxopropyl phosphate. D-erythro-1-(Imidazol-4-yl)glycerol 3-phosphate <=> 3-(Imidazol-4-yl)-2-oxopropyl phosphate + H2O (R03457, EC 4.2.1.19). Catalysed by imidazoleglycerol-phosphate dehydratase / histidinol-phosphatase: hisB (OY559_08190).
7. 3-(Imidazol-4-yl)-2-oxopropyl phosphate <=> L-Histidinol phosphate. L-Histidinol phosphate + 2-Oxoglutarate <=> 3-(Imidazol-4-yl)-2-oxopropyl phosphate + L-Glutamate (R03243, EC 2.6.1.9). Catalysed by histidinol-phosphate aminotransferase: hisC (OY559_08185).
8. L-Histidinol phosphate => L-Histidinol. L-Histidinol phosphate + H2O <=> L-Histidinol + Orthophosphate (R03013, EC 3.1.3.15). Catalysed by imidazoleglycerol-phosphate dehydratase / histidinol-phosphatase: hisB.
9. L-Histidinol => L-Histidinal. L-Histidinol + NAD+ <=> L-Histidinal + NADH + H+ (R03012, EC 1.1.1.23). Catalysed by histidinol dehydrogenase: hisD (OY559_08180).
10. L-Histidinal => L-Histidine. L-Histidinal + H2O + NAD+ <=> L-Histidine + NADH + H+ (R01163, EC 1.1.1.23). Catalysed by histidinol dehydrogenase: hisD.

Histidine degradation, histidine => N-formiminoglutamate => glutamate (module M00045, complete in this genome)
1. L-Histidine => Urocanate. L-Histidine <=> Urocanate + Ammonia (R01168, EC 4.3.1.3). Catalysed by histidine ammonia-lyase: OY559_08160, hutH (OY559_10280), OY559_10635.
2. Urocanate => 4-Imidazolone-5-propanoate. 4-Imidazolone-5-propanoate <=> Urocanate + H2O (R02914, EC 4.2.1.49). Catalysed by urocanate hydratase: OY559_10275, hutU (OY559_14320).
3. 4-Imidazolone-5-propanoate => N-Formimino-L-glutamate. 4-Imidazolone-5-propanoate + H2O <=> N-Formimino-L-glutamate (R02288, EC 3.5.2.7). Catalysed by imidazolonepropionase: hutI (OY559_14380).
4. N-Formimino-L-glutamate => N-Formyl-L-glutamate. N-Formimino-L-glutamate + H2O <=> N-Formyl-L-glutamate + Ammonia (R02286, EC 3.5.3.13). Catalysed by formimidoylglutamate deiminase: OY559_14370.
5. N-Formyl-L-glutamate => L-Glutamate. N-Formyl-L-glutamate + H2O <=> Formate + L-Glutamate (R00525, EC 3.5.1.68). Catalysed by N-formylglutamate deformylase: hutG (OY559_13810).
- Alternative to steps 4-5: N-Formimino-L-glutamate => L-Glutamate. N-Formimino-L-glutamate + H2O <=> L-Glutamate + Formamide (R02285, EC 3.5.3.8). Catalysed by formiminoglutamase: hutG (OY559_10285).

Further reactions
- L-Glutamate + L-Cysteine => gamma-L-Glutamyl-L-cysteine. ATP + L-Glutamate + L-Cysteine <=> ADP + Orthophosphate + gamma-L-Glutamyl-L-cysteine (R00894, EC 6.3.2.2). Catalysed by glutamate---cysteine ligase: OY559_01315.

Modules complete in this genome
- Histidine biosynthesis, PRPP => histidine (M00026)
- Histidine degradation, histidine => N-formiminoglutamate => glutamate (M00045)
